# Pyruvate metabolism - Corynebacterium aquatimens
KEGG pathway caqm00620
Organism: Corynebacterium aquatimens (Prokaryotes > Bacteria > Actinomycetota > Corynebacterium)
Genes are placed on KEGG's reference pathway by orthology. The organism may not use every step.
Class: Metabolism > Carbohydrate metabolism

Pyruvate oxidation, pyruvate => acetyl-CoA (module M00307, complete in this genome)
(1) Pyruvate + Thiamin diphosphate => 2-(alpha-Hydroxyethyl)thiamine diphosphate. Pyruvate + Thiamin diphosphate <=> 2-(alpha-Hydroxyethyl)thiamine diphosphate + CO2 (R00014, EC 1.2.4.1). Catalysed by pyruvate dehydrogenase E1 component: aceE (CAQUA_03495).
(2) 2-(alpha-Hydroxyethyl)thiamine diphosphate + Enzyme N6-(lipoyl)lysine <=> [Dihydrolipoyllysine-residue acetyltransferase] S-acetyldihydrolipoyllysine + Thiamin diphosphate (R03270, EC 1.2.4.1). Catalysed by pyruvate dehydrogenase E1 component: aceE.
(3) [Dihydrolipoyllysine-residue acetyltransferase] S-acetyldihydrolipoyllysine <=> Acetyl-CoA + Enzyme N6-(dihydrolipoyl)lysine. Acetyl-CoA + Enzyme N6-(dihydrolipoyl)lysine <=> CoA + [Dihydrolipoyllysine-residue acetyltransferase] S-acetyldihydrolipoyllysine (R02569, EC 2.3.1.12). Catalysed by pyruvate dehydrogenase E2 component (dihydrolipoyllysine-residue acetyltransferase): aceF (CAQUA_03740).
* Alternative to steps 1-3: Pyruvate => Acetyl-CoA. Pyruvate + CoA + NAD+ <=> Acetyl-CoA + CO2 + NADH + H+ (R00209, EC 1.2.1.104). Catalysed by pyruvate dehydrogenase E1 component: aceE; dihydrolipoyl dehydrogenase: lpd (CAQUA_01170); pyruvate dehydrogenase E2 component (dihydrolipoyllysine-residue acetyltransferase): aceF.
(4) Enzyme N6-(dihydrolipoyl)lysine <=> Enzyme N6-(lipoyl)lysine. Enzyme N6-(dihydrolipoyl)lysine + NAD+ <=> Enzyme N6-(lipoyl)lysine + NADH + H+ (R07618, EC 1.8.1.4). Catalysed by dihydrolipoyl dehydrogenase: lpd.

Phosphate acetyltransferase-acetate kinase pathway, acetyl-CoA => acetate (module M00579, complete in this genome)
(1) Acetyl-CoA <=> Acetyl phosphate. Acetyl-CoA + Orthophosphate <=> CoA + Acetyl phosphate (R00230, EC 2.3.1.8). Catalysed by phosphate acetyltransferase: pta (CAQUA_01635).
(2) Acetyl phosphate <=> Acetate. ATP + Acetate <=> ADP + Acetyl phosphate (R00315, EC 2.7.2.1). Catalysed by acetate kinase: ackA (CAQUA_01640).

Further reactions
* Oxaloacetate <=> (S)-Malate. (S)-Malate + NAD+ <=> Oxaloacetate + NADH + H+ (R00342, EC 1.1.1.37). Catalysed by malate dehydrogenase: mdh (CAQUA_02815).
* Phosphoenolpyruvate => Pyruvate. ATP + Pyruvate <=> ADP + Phosphoenolpyruvate (R00200, EC 2.7.1.40). Catalysed by pyruvate kinase: pyk (CAQUA_04180).
* Acetyl phosphate => Acetate. Acetyl phosphate + H2O <=> Acetate + Orthophosphate (R00317, EC 3.6.1.7). Catalysed by acylphosphatase: yccX (CAQUA_04250).
* Acetyl-CoA => Acetoacetyl-CoA. 2 Acetyl-CoA <=> CoA + Acetoacetyl-CoA (R00238, EC 2.3.1.9). Catalysed by acetyl-CoA C-acetyltransferase: bktB (CAQUA_02840), fadI (CAQUA_03690), CAQUA_07890.
* Acetyl-CoA => (S)-Malate. (S)-Malate + CoA <=> Acetyl-CoA + H2O + Glyoxylate (R00472, EC 2.3.3.9). Catalysed by malate synthase: glcB (CAQUA_11030).
* Pyruvate => Oxaloacetate. ATP + Pyruvate + HCO3- <=> ADP + Orthophosphate + Oxaloacetate (R00344, EC 6.4.1.1). Catalysed by pyruvate carboxylase: cfiB (CAQUA_09350).
* Pyruvate => Acetate. Pyruvate + Ubiquinone + H2O <=> Acetate + Ubiquinol + CO2 (R03145, EC 1.2.5.1). Catalysed by pyruvate dehydrogenase (quinone): poxB (CAQUA_10165).
* Acetyl-CoA => Malonyl-CoA. ATP + Acetyl-CoA + HCO3- <=> ADP + Orthophosphate + Malonyl-CoA (R00742, EC 6.4.1.2). Catalysed by acetyl-CoA/propionyl-CoA/long-chain acyl-CoA carboxylase, biotin carboxylase, biotin carboxyl carrier protein: accC (CAQUA_09320).
* Acetyl-CoA => alpha-Isopropylmalate. alpha-Isopropylmalate + CoA <=> Acetyl-CoA + 3-Methyl-2-oxobutanoic acid + H2O (R01213, EC 2.3.3.13). Catalysed by 2-isopropylmalate synthase: leuA (CAQUA_00800).
* Phosphoenolpyruvate => Pyruvate. Nucleoside triphosphate + Pyruvate <=> NDP + Phosphoenolpyruvate (R02320, EC 2.7.1.40). Catalysed by pyruvate kinase: pyk.
* Oxaloacetate <=> Phosphoenolpyruvate. GTP + Oxaloacetate <=> GDP + Phosphoenolpyruvate + CO2 (R00431, EC 4.1.1.32). Catalysed by phosphoenolpyruvate carboxykinase (GTP): pckG (CAQUA_10600).
* Oxaloacetate <=> Phosphoenolpyruvate. ITP + Oxaloacetate <=> IDP + Phosphoenolpyruvate + CO2 (R00726, EC 4.1.1.32). Catalysed by phosphoenolpyruvate carboxykinase (GTP): pckG.
* (S)-Malate <=> Fumarate. (S)-Malate <=> Fumarate + H2O (R01082, EC 4.2.1.2). Catalysed by fumarate hydratase, class II: fumC (CAQUA_07665).
* (S)-Malate <=> Oxaloacetate. (S)-Malate + FAD <=> Oxaloacetate + FADH2 (R01257, EC 1.1.5.4). Catalysed by malate dehydrogenase (quinone): mqo (CAQUA_04450).
* (S)-Lactate <=> Pyruvate. (S)-Lactate + NAD+ <=> Pyruvate + NADH + H+ (R00703, EC 1.1.1.27). Catalysed by L-lactate dehydrogenase: ldhA (CAQUA_09825).
* (R)-S-Lactoylglutathione => (R)-Lactate. (R)-S-Lactoylglutathione + H2O <=> Glutathione + (R)-Lactate (R01736, EC 3.1.2.6). Catalysed by hydroxyacylglutathione hydrolase: CAQUA_05190.

Modules complete in this genome
* Phosphate acetyltransferase-acetate kinase pathway, acetyl-CoA => acetate (M00579)
* Pyruvate oxidation, pyruvate => acetyl-CoA (M00307)
